Gut microbiome atlas model msp_0640: Selenocompound metabolism
Organism: unclassified Oscillibacter (metagenomic species pangenome msp_0640)
6 reactions.
The model file names no subsystems; reactions are grouped by the subsystem or pathway that their identifiers have in BiGG, VMH, KEGG or MetaCyc, so a group may be only a fragment of its pathway.

- H2O + Selenomethionine <-> NH3 + 2-Oxobutyrate + Methaneselenol in the cytosol. Selenomethionine methanethiol-lyase (deaminating) (EC 4.4.1.11), no gene assigned.
- Selenocysteine + O-Succinylhomoserine <-> Succinate + H+ + Selenocystathionine in the cytosol. O-Succinyl-L-homoserine succinate-lyase (adding cysteine) (EC 2.5.1.48), no gene assigned.
- H2O + Selenocystathionine -> NH3 + Pyruvate + Selenohomocysteine in the cytosol. Selenocystathionine L-homocysteine-lyase (deaminating) (EC 4.4.1.8), no gene assigned.
- Selenocysteine + O-Phosphorylhomoserine <-> Phosphate + H+ + Selenocystathionine in the cytosol. O-Phosphorylhomoserine succinate-lyase (adding cysteine) (EC 2.5.1.48), no gene assigned.
- 3 NADPH + 3 H+ + Selenite -> 3 H2O + 3 NADP + Selenide in the cytosol. Hydrogen selenide:NADP+ oxidoreductase (EC 1.8.1.-), no gene assigned.
- H2O + ATP + Selenide <-> Phosphate + AMP + 2 H+ + Selenophosphate in the cytosol. ATP:selenide, water phosphotransferase (EC 2.7.9.3), no gene assigned.